Phytohormone action > jasmonic acid > perception and signal transduction > receptor complex > component COI
Vaccinium macrocarpon, MapMan bin assignment (PLAZA 5.0)

Identifier: 11.7.2.1.1
Parent bin: Phytohormone action > jasmonic acid > perception and signal transduction > receptor complex

Genes assigned to this bin (1):
- vmacro10063
